Purine nucleoside salvage in Streptomyces himalayensis subsp. aureolus

Class: Purine metabolism. Proteins placed by automatic annotation (unreviewed entries).

Member: purine-nucleoside phosphorylase (EC 2.4.2.1). Genes: H1V43_29645 (A0A7W2D626)
  a purine D-ribonucleoside + phosphate = a purine nucleobase + alpha-D-ribose 1-phosphate [RHEA:19805]
Member: purine-nucleoside phosphorylase (EC 2.4.2.1). Genes: H1V43_07655 (A0A7W2CYJ2)
  a purine 2'-deoxy-D-ribonucleoside + phosphate = a purine nucleobase + 2-deoxy-alpha-D-ribose 1-phosphate [RHEA:36431]
